Organism: Malus domestica
Source: MapMan bin assignment (PLAZA 5.0)

Genes assigned to this bin (2):
- MD01G1076100
- MD07G1145100

MapMan bin: Cytoskeleton organisation > microtubular network > microtubule Tubulin heterodimer formation > gamma-Tubulin Ring Complex (gamma-TuRC) > gamma tubulin component TUG1
Identifier: 20.1.2.1.1
Parent bin: Cytoskeleton organisation > microtubular network > microtubule Tubulin heterodimer formation > gamma-Tubulin Ring Complex (gamma-TuRC)
